One subsystem of EMBL GEMs Desulfuribacillus alkaliarsenatis AHT28, a genome-scale metabolic model of Desulfuribacillus alkaliarsenatis AHT28: 3 reactions and 3 genes.
The model file names no subsystems; reactions are grouped by the subsystem or pathway that their identifiers have in BiGG, VMH, KEGG or MetaCyc, so a group may be only a fragment of its pathway.

1. DCMP deaminase, EC 3.5.4.12
   DCMP + H+ + H2O <=> DUMP + Ammonium  (cytosol)
   Genes: WP_069644334.1

2. Pyrimidine-nucleoside phosphorylase (cytosine), EC 2.4.2.2
   Cytosine + Alpha-D-Ribose 1-phosphate => Cytidine + Phosphate  (cytosol)
   Genes: WP_069641968.1

3. Uridine kinase (ITP:Uridine), EC 2.7.1.48
   ITP + Uridine => H+ + IDP + UMP  (cytosol)
   Genes: WP_084019421.1

Subsystem: Pyrimidine metabolism